A KEGG organism pathway
Organism: Cellulomonas wangleii (Prokaryotes > Bacteria > Actinomycetota > Cellulomonas)
Projected from a reference pathway through KEGG orthologs, so not all of it need apply to this organism.

[Reaction sequence 1]
Step 1: Acetyl-CoA + Oxaloacetate <=> Citrate. Citrate + CoA <=> Acetyl-CoA + H2O + Oxaloacetate (R00351, EC 2.3.3.1). Catalysed by citrate synthase: KG103_05190.
Step 2: Citrate <=> cis-Aconitate. Citrate <=> cis-Aconitate + H2O (R01325, EC 4.2.1.3). Catalysed by aconitate hydratase A / 2-methylisocitrate dehydratase: acnA (KG103_08625).
Step 3: cis-Aconitate <=> Isocitrate. Isocitrate <=> cis-Aconitate + H2O (R01900, EC 4.2.1.3). Catalysed by aconitate hydratase A / 2-methylisocitrate dehydratase: acnA.
Step 4: Isocitrate => Glyoxylate. Isocitrate <=> Succinate + Glyoxylate (R00479, EC 4.1.3.1). Catalysed by isocitrate/methylisocitrate lyase: aceA (KG103_00210).
Step 5: Acetyl-CoA + Glyoxylate <=> (S)-Malate. (S)-Malate + CoA <=> Acetyl-CoA + H2O + Glyoxylate (R00472, EC 2.3.3.9). Catalysed by malate synthase: aceB (KG103_00205).
Step 6: (S)-Malate <=> Oxaloacetate. (S)-Malate + NAD+ <=> Oxaloacetate + NADH + H+ (R00342, EC 1.1.1.37). Catalysed by malate dehydrogenase: KG103_12715.

[Further reactions]
  Acetyl-CoA => Acetoacetyl-CoA. 2 Acetyl-CoA <=> CoA + Acetoacetyl-CoA (R00238, EC 2.3.1.9). Catalysed by acetyl-CoA C-acetyltransferase: KG103_14985, KG103_18350.
  Propanoyl-CoA => (S)-Methylmalonyl-CoA. ATP + Propanoyl-CoA + HCO3- <=> ADP + Orthophosphate + (S)-Methylmalonyl-CoA (R01859, EC 6.4.1.3). Catalysed by acetyl-CoA/propionyl-CoA/long-chain acyl-CoA carboxylase, biotin carboxylase, biotin carboxyl carrier protein: KG103_05380; propionyl-CoA/long-chain acyl-CoA carboxylase carboxyl transferase subunit: KG103_05410.
  2-Phosphoglycolate => Glycolate. 2-Phosphoglycolate + H2O <=> Glycolate + Orthophosphate (R01334, EC 3.1.3.18). Catalysed by phosphoglycolate phosphatase: KG103_07325, KG103_07330.
  Hydrogen peroxide => Oxygen. 2 Hydrogen peroxide <=> Oxygen + 2 H2O (R00009, EC 1.11.1.6). Catalysed by catalase: KG103_08160.
  Glycine => L-Serine. 5,10-Methylenetetrahydrofolate + Glycine + H2O <=> Tetrahydrofolate + L-Serine (R00945, EC 2.1.2.1). Catalysed by glycine hydroxymethyltransferase: KG103_12605.
  Glycine => Ammonia. Glycine + Tetrahydrofolate + NAD+ <=> 5,10-Methylenetetrahydrofolate + Ammonia + CO2 + NADH + H+ (R01221, EC 1.4.1.27). Catalysed by glycine cleavage system P protein (glycine dehydrogenase): gcvP (KG103_00455); dihydrolipoyl dehydrogenase: lpdA (KG103_10770); glycine cleavage system T protein (aminomethyltransferase): gcvT (KG103_00460); glycine cleavage system H protein: gcvH (KG103_00465).
  2-Oxoglutarate + Glyoxylate => 2-Hydroxy-3-oxoadipate. 2-Hydroxy-3-oxoadipate + CO2 <=> 2-Oxoglutarate + Glyoxylate (R00474, EC 2.2.1.5). Catalysed by multifunctional 2-oxoglutarate metabolism enzyme: KG103_06285.
  L-Glutamate => L-Glutamine. ATP + L-Glutamate + Ammonia <=> ADP + Orthophosphate + L-Glutamine (R00253, EC 6.3.1.2). Catalysed by glutamine synthetase: glnA (KG103_10830), KG103_10855.
  D-Glycerate => 2-Phospho-D-glycerate. D-Glycerate + ATP <=> 2-Phospho-D-glycerate + ADP (R08572, EC 2.7.1.165). Catalysed by glycerate 2-kinase: KG103_10700.
  Acetate => Acetyl-CoA. ATP + Acetate + CoA <=> AMP + Diphosphate + Acetyl-CoA (R00235, EC 6.2.1.1). Catalysed by acetyl-CoA synthetase: acs (KG103_07005), acs (KG103_14240).
  4-Hydroxy-2-oxoglutarate <=> Pyruvate + Glyoxylate (R00470, EC 4.1.3.42). Catalysed by 2-dehydro-3-deoxyphosphogluconate aldolase / (4S)-4-hydroxy-2-oxoglutarate aldolase: eda (KG103_15145).
  N-Formylderivatives => Formate. 10-Formyltetrahydrofolate + H2O <=> Formate + Tetrahydrofolate (R00944, EC 3.5.1.10). Catalysed by formyltetrahydrofolate deformylase: purU (KG103_12640).

The pathway described above: Glyoxylate and dicarboxylate metabolism - Cellulomonas wangleii
KEGG pathway cwan00630
Class: Metabolism > Carbohydrate metabolism

[Modules complete in this genome]
  Glyoxylate cycle (M00012)
  Glycine cleavage system (M00621)
